Flavonoid Biosynthesis in Aspergillus oryzae
Subsystem of Aor_draft (panAsp-GEM), a genome-scale metabolic model of Aspergillus oryzae. It holds 14 reactions and 10 genes.

reaction | equation | compartment | EC | gene rule | PMID
Cinnamate 4-hydroxylase | cinnamate + NADPH + oxygen => trans-4-coumarate + H2O + NADP(+) | cytoplasm | 1.14.13.11 | - | -
4-coumarate-CoA ligase | trans-4-coumarate + ATP + CoA => 4-coumaroyl-CoA + AMP + diphosphate | cytoplasm | 6.2.1.12 | AO090012000579;AO090102000033 | -
Naringenin-chalcone synthase | 4-coumaroyl-CoA + 3 malonyl-CoA => 3 CO2 + 4 CoA + 2',4,4',6'-tetrahydroxychalcone | cytoplasm | 2.3.1.74 | AO090124000040 | -
Chalcone isomerase | 2',4,4',6'-tetrahydroxychalcone => naringenin | cytoplasm | 5.5.1.6 | - | -
Flavonoid 3-monooxygenase | NADPH + naringenin + oxygen => eriodictyol + H2O + NADP(+) | cytoplasm | 1.14.13.21 | AO090005001560 | -
2-hydroxyisoflavone reductase | naringenin => ferreirin | cytoplasm | 1.3.1.45 | AO090166000121 | -
2-hydroxyisoflavone reductase | naringenin => vestine | cytoplasm | 1.3.1.45 | AO090166000121 | -
Naringenin-chalcone synthase | 4-coumaroyl-CoA + 3 malonyl-CoA => 3 CO2 + 4 CoA + 2',4,4',6'-tetrahydroxychalcone | cytoplasm | 2.3.1.74 | AO090701000566 | -
4-coumarate-CoA ligase | trans-4-coumarate + ATP + CoA => 4-coumaroyl-CoA + AMP + diphosphate | cytoplasm | 6.2.1.12 | AO090102000165 | -
4-coumarate-CoA ligase | trans-4-coumarate + ATP + CoA => 4-coumaroyl-CoA + AMP + diphosphate | cytoplasm | 6.2.1.12 | AO090120000376 | -
Phenylalanine ammonia-lyase | L-tyrosine => trans-4-coumarate + NH3 | cytoplasm | 4.3.1.5 | AO090005000532 | -
Phenylalanine ammonia-lyase | L-tyrosine => trans-4-coumarate + NH3 | cytoplasm | 4.3.1.5 | AO090011000788;AO090026000586 | -
Phenylalanine ammonia-lyase | L-tyrosine => trans-4-coumarate + NH3 | cytoplasm | 4.3.1.5 | AO090701000601 | -
Phenylalanine ammonia-lyase | L-tyrosine => trans-4-coumarate + NH3 | cytoplasm | 4.3.1.5 | AO090011000788;AO090026000586 | -